Aminobenzoate degradation - Photobacterium gaetbulicola
KEGG pathway pgb00627
Organism: Photobacterium gaetbulicola (Prokaryotes > Bacteria > other Gammaproteobacteria > Photobacterium)
The steps and any description are KEGG's general ones. This genome's genes are matched to them by orthology.
Class: Metabolism > Xenobiotics biodegradation and metabolism

Reactions
  Phenol => 4-Hydroxybenzoate. 4-Hydroxybenzoate <=> Phenol + CO2 (R01238, EC 4.1.1.61). Catalysed by flavin prenyltransferase: H744_2c3390.
  3-Hydroxy-5-oxohexanoate => 3-Hydroxy-5-oxohexanoyl-CoA. 3-Hydroxy-5-oxohexanoate + Acetyl-CoA <=> 3-Hydroxy-5-oxohexanoyl-CoA + Acetate (R07832, EC 2.8.3.8). Catalysed by acetate CoA/acetoacetate CoA-transferase alpha subunit: H744_1c0582.

Other genes on the map
  H744_1c0581: 3-oxoacid CoA-transferase,
